L-isoleucine biosynthesis in Rhizobium rhizogenes K84

Class: Amino-acid biosynthesis. Proteins placed by automatic annotation (unreviewed entries).

Sub-pathway: 2-oxobutanoate from L-threonine
Step 1 of 1: threonine ammonia-lyase (EC 4.3.1.19). Genes: ilvA (Arad_2061, B9JEC3)
  L-threonine = 2-oxobutanoate + NH4(+) [RHEA:22108]

Sub-pathway: 2-oxobutanoate from pyruvate
Step 1 of 3: (R)-citramalate synthase (EC 2.3.3.21). Genes: leuA1 (Arad_1630, B9JCA0)
  pyruvate + acetyl-CoA + H2O = (3R)-citramalate + CoA + H(+) [RHEA:19045]

Sub-pathway: L-isoleucine from 2-oxobutanoate
Step 1 of 4: acetolactate synthase (EC 2.2.1.6). Genes: ilvN (Arad_2897, B9JGJ9), ilvB (Arad_2898, B9JGK0)
  2 pyruvate + H(+) = (2S)-2-acetolactate + CO2 [RHEA:25249]
Step 4 of 4: branched-chain-amino-acid transaminase (EC 2.6.1.42). Genes: ilvE (Arad_9740, B9JLI4)
  L-leucine + 2-oxoglutarate = 4-methyl-2-oxopentanoate + L-glutamate [RHEA:18321]
  L-isoleucine + 2-oxoglutarate = (S)-3-methyl-2-oxopentanoate + L-glutamate [RHEA:24801]
  L-valine + 2-oxoglutarate = 3-methyl-2-oxobutanoate + L-glutamate [RHEA:24813]
